PpGpp biosynthesis in Acidithrix ferrooxidans

Class: Purine metabolism. Proteins placed by automatic annotation (unreviewed entries).

Sub-pathway: ppGpp from GTP
Step 1 of 2: GTP diphosphokinase (EC 2.7.6.5). Genes: relA (AXFE_23000, A0A0D8HGA8)
  GTP + ATP = guanosine 3'-diphosphate 5'-triphosphate + AMP [RHEA:22088]
